Selenocysteinyl-tRNA(Sec) biosynthesis in Vibrio ouci

Class: Aminoacyl-tRNA biosynthesis. Proteins placed by automatic annotation (unreviewed entries).

Sub-pathway: L-seryl-tRNA(Sec) from L-serine and tRNA(Sec)
Step 1 of 1: serine--tRNA ligase (EC 6.1.1.11). Genes: serS (ELS82_10035, A0A4Y8WHS9)
  tRNA(Sec) + L-serine + ATP = L-seryl-tRNA(Sec) + AMP + diphosphate + H(+) [RHEA:42580]
  tRNA(Ser) + L-serine + ATP = L-seryl-tRNA(Ser) + AMP + diphosphate + H(+) [RHEA:12292]
